Multi-process regulation > RAM (Regulation of Ace2 and Morphogenesis) signalling > scaffold component (MO25)
Lotus japonicus, MapMan bin assignment (MapMan store resource 543)

Identifier: 27.12.4
Parent bin: Multi-process regulation > RAM (Regulation of Ace2 and Morphogenesis) signalling

Genes assigned to this bin (4):
lotjagi1g1v0209900, lotjagi4g1v0008200_lc, lotjagi6g1v0286100, lotjagi6g1v0301600
